CTP biosynthesis via de novo pathway in Psychrobacillus glaciei

Class: Pyrimidine metabolism. Proteins placed by automatic annotation (unreviewed entries).

Sub-pathway: UDP from UMP (UMPK route)
Step 1 of 1: UMP kinase (EC 2.7.4.22). Genes: pyrH (PB01_06815, A0A5J6SLJ4)
  UMP + ATP = UDP + ADP [RHEA:24400]

Sub-pathway: CTP from UDP
Step 2 of 2: CTP synthase (glutamine hydrolyzing) (EC 6.3.4.2). Genes: pyrG (PB01_03285, A0A5J6SJ52)
  UTP + L-glutamine + ATP + H2O = CTP + L-glutamate + ADP + phosphate + 2 H(+) [RHEA:26426]
  UTP + NH4(+) + ATP = CTP + ADP + phosphate + 2 H(+) [RHEA:16597]
  L-glutamine + H2O = L-glutamate + NH4(+) [RHEA:15889]
